MapMan bin: RNA biosynthesis > RNA polymerase I-dependent transcription > transcription termination factor (TTF1)
Species: Schrenkiella parvula
Database: MapMan bin assignment (PLAZA 5.0)
Identifier: 15.2.6
Parent bin: RNA biosynthesis > RNA polymerase I-dependent transcription

Genes assigned to this bin (1):
- Sp7g00890
